ethanol degradation I

Organism: Zea mays B73
Source: MaizeGDB_E2P2_B73 E2P2 pathway table (computationally predicted pathway/genome database)

Reactions in order:
1. ethanol + NAD+ <=> acetaldehyde + NADH + H+ (EC 1.1.1.1; ALCOHOL-DEHYDROG-RXN)
   enzyme: alcohol dehydrogenase, encoded by Zm00001eb006760, Zm00001eb006770, Zm00001eb026700, Zm00001eb026710, Zm00001eb054970, Zm00001eb056510, Zm00001eb168550, Zm00001eb185610, Zm00001eb258770
2. acetaldehyde + coenzyme A + NAD+ <=> acetyl-CoA + NADH + H+ (EC 1.2.1.10; ACETALD-DEHYDROG-RXN)
   no enzyme is linked to this step in the database

Genes (9): Zm00001eb006760, Zm00001eb006770, Zm00001eb026700, Zm00001eb026710, Zm00001eb054970, Zm00001eb056510, Zm00001eb168550, Zm00001eb185610, Zm00001eb258770

Identifier: ETOH-ACETYLCOA-ANA-PWY
Synonyms: acetyl-CoA biosynthesis (from alcohol)
Pathway class: Ethanol Degradation
Evidence in the reference record: experimental

Summary (from the reference record of this pathway):
Notes on this pathway in Arabidopsis,: The existence of this pathway remains uncertain. Organisms can use ethanol as a carbon source. Ethanol is oxidized to acetate through acetaldehyde by alcohol dehydrogenase (ADH) and acetaldehyde dehydrogenase (ALDH) [PMID 15215500]. From our literature searches, it is unclear whether acetaldehyde is converted into acetate, acetyl-CoA, both or neither, and we have failed to find reports of enzymes able to catalyze those activities in Arabidopsis, therefore, until additional evidence becomes available, this pathway will remain 'computational'. Note that both ethanol and acetaldehyde have deleterious effects on Arabidopsis growth [PMID 15215500, 15215505].
